One subsystem of EMBL GEMs Solirubrobacter soli DSM 22325, a genome-scale metabolic model of Solirubrobacter soli DSM 22325: 45 reactions and 23 genes.
The model file names no subsystems; reactions are grouped by the subsystem or pathway that their identifiers have in BiGG, VMH, KEGG or MetaCyc, so a group may be only a fragment of its pathway.

- 4-Aminobutanoate [extracellular space] + H+ [extracellular space] <=> 4-Aminobutanoate [cytosol] + H+ [cytosol]. 4 aminobutyrate reversible transport in via proton symport, encoded by WP_028067403.1 or WP_053226350.1.
- Acetoacetate [extracellular space] + H+ [extracellular space] <=> Acetoacetate [cytosol] + H+ [cytosol]. Acetoacetate transport via proton symport, no gene assigned.
- Acetaldehyde [extracellular space] <=> Acetaldehyde [cytosol]. Acetaldehyde reversible transport, spontaneous (no gene).
- N-Acetylneuraminate [extracellular space] + H+ [extracellular space] => N-Acetylneuraminate [cytosol] + H+ [cytosol]. N-acetylneuraminate proton symport, encoded by WP_028063192.1.
- D Arabinose [extracellular space] <=> D Arabinose [cytosol]. D arabinose reversible transport, no gene assigned.
- L-Arginine [extracellular space] + H+ [extracellular space] => L-Arginine [cytosol] + H+ [cytosol]. L arganine reversible transport via proton symport, encoded by WP_037502990.1.
- L-Arginine [extracellular space] <=> L-Arginine [cytosol]. ARGtiDF, encoded by WP_028067085.1.
- L-Aspartate [extracellular space] + 2 H+ [extracellular space] => L-Aspartate [cytosol] + 2 H+ [cytosol]. Aspartate transport via proton symport (2 H), encoded by WP_037500319.1.
- Benzoate [extracellular space] <=> Benzoate [cytosol]. Benzoate transport (diffusion), spontaneous (no gene).
- 1,5-Diaminopentane [cytosol] + H+ [extracellular space] + L-Lysine [extracellular space] => H+ [cytosol] + L-Lysine [cytosol] + 1,5-Diaminopentane [extracellular space]. Lysine/Cadaverine antiporter, no gene assigned.
- L-Lysine [extracellular space] <=> L-Lysine [cytosol]. LYStiDF, encoded by WP_028067085.1.
- CO2 [extracellular space] <=> CO2 [cytosol]. CO2 transporter via diffusion, spontaneous (no gene).
- Carbon monoxide [cytosol] <=> Carbon monoxide [extracellular space]. CO transporter via diffusion, no gene assigned.
- Deoxyadenosine [extracellular space] + H+ [extracellular space] => Deoxyadenosine [cytosol] + H+ [cytosol]. Deoxyadenosine transport in via proton symport, encoded by WP_053227200.1.
- H+ [extracellular space] + D-Lactate [extracellular space] <=> H+ [cytosol] + D-Lactate [cytosol]. D lactate transport via proton symport, encoded by WP_028067927.1.
- ATP [cytosol] + H2O [cytosol] + Deoxyribose [extracellular space] => ADP [cytosol] + H+ [cytosol] + Phosphate [cytosol] + Deoxyribose [cytosol]. Deoxyribose transport via ABC system, no gene assigned.
- Ethanolamine [extracellular space] <=> Ethanolamine [cytosol]. Ethanolamine transport via diffusion  extracellular, no gene assigned.
- Formate [extracellular space] <=> Formate [cytosol]. Formate transport via diffusion, no gene assigned.
- L-Fucose [extracellular space] + H+ [extracellular space] <=> L-Fucose [cytosol] + H+ [cytosol]. L-fucose transport via proton symport, encoded by WP_053226243.1.
- Fumarate [extracellular space] + 2 H+ [extracellular space] => Fumarate [cytosol] + 2 H+ [cytosol]. Fumarate transport via proton symport (2 H), encoded by WP_037500319.1.
- D-Glucose [extracellular space] + H+ [extracellular space] => D-Glucose [cytosol] + H+ [cytosol]. D-glucose transport in via proton symport, encoded by WP_053227155.1.
- D-Glyceraldehyde [extracellular space] <=> D-Glyceraldehyde [cytosol]. Glyceraldehyde facilitated diffusion, encoded by WP_053226016.1.
- Glycolate [extracellular space] + H+ [extracellular space] <=> Glycolate [cytosol] + H+ [cytosol]. Glycolate transport via proton symport, reversible, encoded by WP_028067927.1.
- Glycerol [cytosol] <=> Glycerol [extracellular space]. Glycerol transport via channel, encoded by WP_053226016.1.
- Guanosine [extracellular space] + H+ [extracellular space] => Guanosine [cytosol] + H+ [cytosol]. Guanosine transport in via proton symport, encoded by WP_053227200.1.
- Guanine [extracellular space] + H+ [extracellular space] => Guanine [cytosol] + H+ [cytosol]. Guanine reversible transport via proton symport, encoded by WP_028063850.1.
- H2O [extracellular space] <=> H2O [cytosol]. H2O transport via diffusion, encoded by WP_037500226.1 (can also be spontaneous).
- Hydrogen sulfide [extracellular space] <=> Hydrogen sulfide [cytosol]. H2St, spontaneous (no gene).
- H+ [extracellular space] + Hypoxanthine [extracellular space] => H+ [cytosol] + Hypoxanthine [cytosol]. Hypoxanthine reversible transport via proton symport, encoded by WP_028063850.1.
- H+ [extracellular space] + L-Idonate [extracellular space] <=> H+ [cytosol] + L-Idonate [cytosol]. L-idonate transport via proton symport, reversible (EC 3.6.3), no gene assigned.
- H+ [extracellular space] + Potassium [extracellular space] => H+ [cytosol] + Potassium [cytosol]. Potassium reversible transport  via proton symport, encoded by WP_037501837.1.
- H+ [extracellular space] + L-Lactate [extracellular space] <=> H+ [cytosol] + L-Lactate [cytosol]. L lactate reversible transport via proton symport, encoded by WP_028067927.1.
- 2 H+ [extracellular space] + L-Malate [extracellular space] => 2 H+ [cytosol] + L-Malate [cytosol]. Malate transport via proton symport (2 H), encoded by WP_037500319.1.
- Sodium [cytosol] + H+ [extracellular space] => H+ [cytosol] + Sodium [extracellular space]. Sodium proton antiporter  HNA is 11, encoded by WP_028062737.1 or WP_028065183.1 or WP_028066735.1 or WP_037495129.1 or WP_084284599.1.
- Ammonium [extracellular space] <=> Ammonium [cytosol]. Ammonia reversible transport, encoded by WP_028064797.1 or WP_037501942.1 (can also be spontaneous).
- Nitric oxide [extracellular space] <=> Nitric oxide [cytosol]. NO transport (diffusion), no gene assigned.
- O2 [extracellular space] <=> O2 [cytosol]. O2 transport  diffusion, spontaneous (no gene).
- Ornithine [extracellular space] <=> Ornithine [cytosol]. Ornithine transport via diffusion, encoded by WP_028067085.1.
- H+ [extracellular space] + (R)-Pantothenate [extracellular space] <=> H+ [cytosol] + (R)-Pantothenate [cytosol]. Pantothenate reversible transport via proton symport, encoded by WP_028063177.1.
- 2 Sodium [extracellular space] + Sulfate [extracellular space] => 2 Sodium [cytosol] + Sulfate [cytosol]. SO4t4 2, encoded by WP_028067642.1.
- Spermidine [cytosol] + H+ [extracellular space] => H+ [cytosol] + Spermidine [extracellular space]. Spermidine transport out via proton antiport, encoded by WP_028063192.1.
- 2 H+ [extracellular space] + Succinate [extracellular space] => 2 H+ [cytosol] + Succinate [cytosol]. Succinate transport via proton symport (2 H), encoded by WP_037500319.1.
- H+ [extracellular space] + Succinate [extracellular space] <=> H+ [cytosol] + Succinate [cytosol]. Succinate transport via proton symport, encoded by WP_037500319.1.
- Urea [extracellular space] <=> Urea [cytosol]. Urea transport via facilitate diffusion, encoded by WP_053226016.1.
- H+ [extracellular space] + Xanthosine [extracellular space] <=> H+ [cytosol] + Xanthosine [cytosol]. Xanthosine transport in via proton symport, encoded by WP_053227200.1.

Genes: WP_028067403.1, WP_053226350.1, WP_028063192.1, WP_037502990.1, WP_028067085.1, WP_037500319.1, WP_053227200.1, WP_028067927.1, WP_053226243.1, WP_053227155.1, WP_053226016.1, WP_028063850.1, WP_037500226.1, WP_037501837.1, WP_028062737.1, WP_028065183.1, WP_028066735.1, WP_037495129.1, WP_084284599.1, WP_028064797.1, WP_037501942.1, WP_028063177.1, WP_028067642.1

Subsystem: Transport, extracellular